Pentose phosphate pathway in Raoultibacter timonensis CE91-St30

Genome GCF_022845715.1 (Actinomycetota); 3 of 8 orthologous groups present.

- Rpe, Ribulose-5-phosphate 3-epimerase (COG0036; EC 5.1.3.1): MWL89_RS07565 (WP_244412498.1, 242 aa)
  D-ribulose 5-phosphate = D-xylulose 5-phosphate
- RpiB, Ribose 5-phosphate isomerase B (COG0698; EC 5.3.1.6): MWL89_RS05520 (WP_244412051.1, 146 aa)
  aldehydo-D-ribose 5-phosphate = D-ribulose 5-phosphate
- TalB, Transaldolase (COG0176; EC 2.2.1.2): MWL89_RS05870 (WP_244412100.1, 226 aa)
  D-sedoheptulose 7-phosphate + D-glyceraldehyde 3-phosphate = D-erythrose 4-phosphate + beta-D-fructose 6-phosphate
Not found in this genome: Zwf (COG0364), Pgl (COG0363), Gnd (COG0362), RpiA (COG0120), TktA (COG0021)
